Phytohormone action > brassinosteroid > perception and signal transduction > receptor complex
Solanum lycopersicum, MapMan bin assignment (MapMan store resource 539)

Identifier: 11.3.2.1
Parent bin: Phytohormone action > brassinosteroid > perception and signal transduction
Child terms with annotated genes: Phytohormone action > brassinosteroid > perception and signal transduction > receptor complex > receptor protein kinase (BRI/BRL) (3); Phytohormone action > brassinosteroid > perception and signal transduction > receptor complex > co-receptor protein kinase (BAK/SERK) (3); Phytohormone action > brassinosteroid > perception and signal transduction > receptor complex > receptor kinase inhibitor (BKI) (1); Phytohormone action > brassinosteroid > perception and signal transduction > receptor complex > signalling protein kinase (BSK) (7)

Phytohormone action > brassinosteroid > perception and signal transduction > receptor complex > receptor protein kinase (BRI/BRL) (3):
- LOC101257062 (serine/threonine-protein kinase BRI1-like 2)
- CURL3 (brassinosteroid LRR receptor kinase)
- Solyc07g066230

Phytohormone action > brassinosteroid > perception and signal transduction > receptor complex > co-receptor protein kinase (BAK/SERK) (3):
SERK3A Solyc04g072570 SERK3B

Phytohormone action > brassinosteroid > perception and signal transduction > receptor complex > receptor kinase inhibitor (BKI) (1):
- LOC101262109 (BRI1 kinase inhibitor 1)

Phytohormone action > brassinosteroid > perception and signal transduction > receptor complex > signalling protein kinase (BSK) (7):
LOC101254179, LOC101262339, LOC101267464, LOC543567, Solyc01g080880, Solyc04g082260, Solyc06g076600
